Thiamine diphosphate biosynthesis in Latilactobacillus fuchuensis

Class: Cofactor biosynthesis. Proteins placed by automatic annotation (unreviewed entries).

Sub-pathway: 4-methyl-5-(2-phosphoethyl)-thiazole from 5-(2-hydroxyethyl)-4-methylthiazole
Step 1 of 1: hydroxyethylthiazole kinase (EC 2.7.1.50). Genes: thiM (LFUMFP_460028, A0A2N9DXV2)
  5-(2-hydroxyethyl)-4-methylthiazole + ATP = 4-methyl-5-(2-phosphooxyethyl)-thiazole + ADP + H(+) [RHEA:24212]

Sub-pathway: thiamine phosphate from 4-amino-2-methyl-5-diphosphomethylpyrimidine and 4-methyl-5-(2-phosphoethyl)-thiazole
Step 1 of 1: thiamine phosphate synthase (EC 2.5.1.3). Genes: thiE (LFUMFP_460030, A0A2N9DXW6)
  4-methyl-5-(2-phosphooxyethyl)-thiazole + 4-amino-2-methyl-5-(diphosphooxymethyl)pyrimidine + H(+) = thiamine phosphate + diphosphate [RHEA:22328]
  2-[(2R,5Z)-2-carboxy-4-methylthiazol-5(2H)-ylidene]ethyl phosphate + 4-amino-2-methyl-5-(diphosphooxymethyl)pyrimidine + 2 H(+) = thiamine phosphate + CO2 + diphosphate [RHEA:47844]
  2-(2-carboxy-4-methylthiazol-5-yl)ethyl phosphate + 4-amino-2-methyl-5-(diphosphooxymethyl)pyrimidine + 2 H(+) = thiamine phosphate + CO2 + diphosphate [RHEA:47848]

Not placed at a step:
Member: tRNA uracil 4-sulfurtransferase (EC 2.8.1.4). Genes: trmI (LFUMFP_220073, A0A2N9DV37)
  [ThiI sulfur-carrier protein]-S-sulfanyl-L-cysteine + a uridine in tRNA + 2 reduced [2Fe-2S]-[ferredoxin] + ATP + H(+) = [ThiI sulfur-carrier protein]-L-cysteine + a 4-thiouridine in tRNA + 2 oxidized [2Fe-2S]-[ferredoxin] + AMP + diphosphate [RHEA:24176]
  [ThiS sulfur-carrier protein]-C-terminal Gly-Gly-AMP + S-sulfanyl-L-cysteinyl-[cysteine desulfurase] + AH2 = [ThiS sulfur-carrier protein]-C-terminal-Gly-aminoethanethioate + L-cysteinyl-[cysteine desulfurase] + A + AMP + 2 H(+) [RHEA:43340]
Member: aminopyrimidine aminohydrolase (EC 3.5.99.2). Genes: LFUMFP_220049 (A0A2N9DV05)
  4-amino-5-aminomethyl-2-methylpyrimidine + H2O = 4-amino-5-hydroxymethyl-2-methylpyrimidine + NH4(+) [RHEA:31799]
  thiamine + H2O = 5-(2-hydroxyethyl)-4-methylthiazole + 4-amino-5-hydroxymethyl-2-methylpyrimidine + H(+) [RHEA:17509]
